# Amino acid metabolism > biosynthesis > aspartate family > aspartate-derived amino acids > isoleucine > acetolactate synthase complex > regulatory subunit

Organism: Aquilegia oxysepala
Source: MapMan bin assignment (PLAZA 5.0)

Genes assigned to this bin (1):
- Aqoxy1G00243

Identifier: 4.1.2.2.8.3.2
Parent bin: Amino acid metabolism > biosynthesis > aspartate family > aspartate-derived amino acids > isoleucine > acetolactate synthase complex
